One subsystem of EMBL GEMs Yangia pacifica DSM 26894, a genome-scale metabolic model of Yangia pacifica DSM 26894: 6 reactions and 6 genes.
The model file names no subsystems; reactions are grouped by the subsystem or pathway that their identifiers have in BiGG, VMH, KEGG or MetaCyc, so a group may be only a fragment of its pathway.

reaction | equation | compartment | EC | gene rule | PMID
Benzoylsuccinyl-CoA thiolase | CoA + 4 H+ + O-Succinylbenzoyl-CoA ⇌ Succinyl-CoA + Benzoyl-CoA | cytosol | - | - | -
Benzaldehyde dehydrogenase | H2O + NAD+ + Benzaldehyde → 2 H+ + NADH + Benzoate | cytosol | 1.2.1.29 | WP_092429335.1 | -
Benzoate CoA ligase | ATP + CoA + 4 H+ + Benzoate → AMP + Diphosphate + Benzoyl-CoA | cytosol | 6.2.1.25 | WP_092427000.1 | -
VNDH 2 | H2O + NAD+ + 4-Hydroxybenzaldehyde → 4-Hydroxybenzoate + 2 H+ + NADH | cytosol | 1.2.1.64 | WP_092422328.1 or WP_092429335.1 | -
4-hydroxybenzoate--coenzyme A ligase | 4-Hydroxybenzoate + ATP + CoA → AMP + Diphosphate + 4 hydroxybenoyl CoA | cytosol | 6.2.1.27 | WP_092427000.1 | -
4-hydroxybenzoylCoA reducatse | 6 H+ + 4 hydroxybenoyl CoA + Ferredoxin (reduced form 4:2) → H2O + Benzoyl-CoA + Ferredoxin (oxidized form 4:2) | cytosol | - | WP_092419672.1 and WP_092421521.1 and WP_092421527.1 | -

Genes: WP_092419672.1, WP_092421521.1, WP_092421527.1, WP_092427000.1, WP_092429335.1, WP_092422328.1

Subsystem: Aromatic Compound degradation